Glycerol degradation via glycerol kinase pathway in Gordonia neofelifaecis NRRL B-59395

Class: Polyol metabolism. Proteins placed by automatic annotation (unreviewed entries).

Sub-pathway: sn-glycerol 3-phosphate from glycerol
Step 1 of 1: glycerol kinase (EC 2.7.1.30). Genes: glpK (SCNU_03477, F1YG03)
  glycerol + ATP = sn-glycerol 3-phosphate + ADP + H(+) [RHEA:21644]
